phospholipases

Organism: Panicum hallii
Source: PhalliiCyc enzyme list, placed on PMN pathways by enzyme name (computationally predicted pathway/genome database)

Identifier: LIPASYN-PWY
Synonyms: phospholipase pathway
Pathway class: Fatty Acid and Lipid Degradation; Metabolic Clusters
Evidence in the reference record: computational

Summary (from the reference record of this pathway):
Phospholipases hydrolyze phospholipids, and are ubiquitous in all organisms. In plants, at least four types of phospholipases have been reported including phospholipase A1 (PLA1), phospholipase A2 (PLA2), phospholipase C (PLC), and phospholipase D (PLD). PLAs are directly implicated in the removal of unusual fatty acids from phospholipids for their integration into triacylglycerol. PLAs are also involved in plant signal transduction, such as responding to auxin stimulation of growth, pathogen and elicitor (reviewed in[PMID 15130548]). PLCs hydrolyze phosphotidylinositol 4,5-bisphosphate (PIP2) to inositol 1,4,5-triphosphate and diacylglycerol, and are thus important in secondary messenger pathways[PMID 11377433]. Broad physiological activities have been postulated for PLDs, including plant responses to abscisic acid, ethylene, wounding, pathogen elicitation, seed germination, water loss, and nodulation[PMID 11706190]. PLA1 and PLA2 specifically hydrolyze the sn-1 and sn-2 acyl ester bond of phospholipids, respectively. In addition to PLA, phospholipase B (PLB) sequentially removes both sn-1 and sn-2 acyl groups of phospholipids.

Reactions in order:
1. a 1-phosphatidyl-1D-myo-inositol 4,5-bisphosphate + H2O => a 1,2-diacyl-sn-glycerol + D-myo-inositol (1,4,5)-trisphosphate + H+ (EC 3.1.4.11; 3.1.4.11-RXN)
   enzyme: 1-phosphatidylinositol-4,5-bisphosphate phosphodiesterase, encoded by Pahal.3G103600, Pahal.9G503900, Pahal.2G500000, Pahal.3G000800
2. a phosphatidylcholine + H2O => phosphocholine + a 1,2-diacyl-sn-glycerol + H+ (EC 3.1.4.3; PHOSPHOLIPASE-C-RXN)
   enzyme: phosphatidylcholine phosphohydrolase, encoded by Pahal.5G015300, Pahal.5G438400, Pahal.8G221300, Pahal.9G025800
3. a phosphatidylcholine + H2O => a 1-lysophosphatidylcholine + a fatty acid + H+ (EC 3.1.1.32; PHOSPHOLIPASE-A1-RXN)
   enzyme: phospholipase A1, encoded by Pahal.9G382700, Pahal.5G013200, Pahal.5G026600, Pahal.3G093100, Pahal.3G093200, Pahal.5G185600, Pahal.1G328700, Pahal.1G331400, Pahal.5G055100, Pahal.5G055200, Pahal.2G329100, Pahal.5G075300, Pahal.5G224500, Pahal.5G224800, Pahal.5G225000, Pahal.7G290800, Pahal.3G172100, Pahal.3G172200, Pahal.8G086000, Pahal.3G268900, Pahal.8G086200, Pahal.3G283100, Pahal.3G295200, Pahal.3G306300, Pahal.5G502300, Pahal.8G250200, Pahal.6G009500, Pahal.2G275200, Pahal.6G030700, Pahal.2G391600, Pahal.2G485600, Pahal.7G116600
4. a phosphatidylcholine + H2O => a 2-lysophosphatidylcholine + a fatty acid + H+ (EC 3.1.1.4; PHOSPHOLIPASE-A2-RXN)
   enzyme: phosphatidylcholine sn-2 acylhydrolase, encoded by Pahal.6G237200, Pahal.1G328700, Pahal.5G075300, Pahal.6G237000, Pahal.1G460900, Pahal.6G237300, Pahal.2G023900, Pahal.3G268900, Pahal.5G470700, Pahal.9G440600, Pahal.8G203100, Pahal.8G207700, Pahal.8G211800, Pahal.8G212000, Pahal.8G231900, Pahal.8G232000, Pahal.3G495100, Pahal.6G002700, Pahal.9G524300, Pahal.9G528400, Pahal.2G275200, Pahal.9G546266, Pahal.9G546400, Pahal.2G292400, Pahal.9G062100, Pahal.4G046000, Pahal.9G102500, Pahal.9G120100, Pahal.9G156700, Pahal.9G156900, Pahal.9G157000, Pahal.6G237100, Pahal.9G186300, Pahal.9G186400, Pahal.2G449500, Pahal.6G132100, Pahal.2G473500
5. a phosphatidylcholine + H2O => a phosphatidate + choline + H+ (EC 3.1.4.4; PHOSCHOL-RXN)
   enzyme: phosphatidylcholine cholineesterase, encoded by Pahal.3G136200, Pahal.5G490800, Pahal.5G392000, Pahal.2G072300, Pahal.9G409000, Pahal.3G314400, Pahal.9G442200, Pahal.5G491700, Pahal.8G233600, Pahal.9G016200, Pahal.2G268000, Pahal.6G131366, Pahal.4G065500, Pahal.2G351300, Pahal.4G089200, Pahal.9G629500, Pahal.1G015100

Genes (90): Pahal.3G103600, Pahal.9G503900, Pahal.2G500000, Pahal.3G000800, Pahal.5G015300, Pahal.5G438400, Pahal.8G221300, Pahal.9G025800, Pahal.9G382700, Pahal.5G013200, Pahal.5G026600, Pahal.3G093100, Pahal.3G093200, Pahal.5G185600, Pahal.1G328700, Pahal.1G331400, Pahal.5G055100, Pahal.5G055200, Pahal.2G329100, Pahal.5G075300, Pahal.5G224500, Pahal.5G224800, Pahal.5G225000, Pahal.7G290800, Pahal.3G172100, Pahal.3G172200, Pahal.8G086000, Pahal.3G268900, Pahal.8G086200, Pahal.3G283100, Pahal.3G295200, Pahal.3G306300, Pahal.5G502300, Pahal.8G250200, Pahal.6G009500, Pahal.2G275200, Pahal.6G030700, Pahal.2G391600, Pahal.2G485600, Pahal.7G116600, Pahal.6G237200, Pahal.6G237000, Pahal.1G460900, Pahal.6G237300, Pahal.2G023900, Pahal.5G470700, Pahal.9G440600, Pahal.8G203100, Pahal.8G207700, Pahal.8G211800, Pahal.8G212000, Pahal.8G231900, Pahal.8G232000, Pahal.3G495100, Pahal.6G002700, Pahal.9G524300, Pahal.9G528400, Pahal.9G546266, Pahal.9G546400, Pahal.2G292400, Pahal.9G062100, Pahal.4G046000, Pahal.9G102500, Pahal.9G120100, Pahal.9G156700, Pahal.9G156900, Pahal.9G157000, Pahal.6G237100, Pahal.9G186300, Pahal.9G186400, Pahal.2G449500, Pahal.6G132100, Pahal.2G473500, Pahal.3G136200, Pahal.5G490800, Pahal.5G392000, Pahal.2G072300, Pahal.9G409000, Pahal.3G314400, Pahal.9G442200, Pahal.5G491700, Pahal.8G233600, Pahal.9G016200, Pahal.2G268000, Pahal.6G131366, Pahal.4G065500, Pahal.2G351300, Pahal.4G089200, Pahal.9G629500, Pahal.1G015100
